Organism: Oropetium thomaeum
Source: MapMan bin assignment (PLAZA 5.0)

Group-I (12):
Ot_Chr1_g04148, Ot_Chr1_g14400, Ot_Chr1_g26073, Ot_Chr2_g06676, Ot_Chr3_g13079, Ot_Chr4_g00433, Ot_Chr5_g15223, Ot_Chr6_g22689, Ot_Chr6_g23768, Ot_Chr7_g13556, Ot_Chr7_g16699, Ot_Chr9_g02261

Group-II (5):
Ot_Chr10_g21768, Ot_Chr1_g04492, Ot_Chr6_g12240, Ot_Chr7_g16734, Ot_Chr9_g25491

MapMan bin: Cytoskeleton organisation > microfilament network > actin polymerisation > formin actin filament elongation factor activities
Identifier: 20.2.2.6
Parent bin: Cytoskeleton organisation > microfilament network > actin polymerisation
Child terms with annotated genes: Cytoskeleton organisation > microfilament network > actin polymerisation > formin actin filament elongation factor activities > group-I formin (12); Cytoskeleton organisation > microfilament network > actin polymerisation > formin actin filament elongation factor activities > group-II formin (5)
